Organism: Vanilla planifolia
Source: MapMan bin assignment (PLAZA 5.0)

Genes assigned to this bin (1):
- HPP92_013449

MapMan bin: Cellular respiration > oxidative phosphorylation > NADH dehydrogenase complex > assembly > assembly factor (CIAF1)
Identifier: 2.4.1.5.1
Parent bin: Cellular respiration > oxidative phosphorylation > NADH dehydrogenase complex > assembly
